A KEGG organism pathway
Organism: Cricetulus griseus (Chinese hamster) (Eukaryotes > Animals > Mammals > Rodents)
Genes are placed on KEGG's reference pathway by orthology. The organism may not use every step.

[Reactions]
- Caffeine => 1,7-Dimethylxanthine. Caffeine + NADPH + Oxygen + H+ <=> 1,7-Dimethylxanthine + NADP+ + Formaldehyde + H2O (R07939, EC 1.14.14.1). Catalysed by cytochrome P450 family 1 subfamily A2: 100755851.
- 1-Methylxanthine => 1-Methyluric acid. 1-Methylxanthine + H2O + Oxygen <=> 1-Methyluric acid + Hydrogen peroxide (R07942, EC 1.17.3.2). Catalysed by xanthine dehydrogenase/oxidase: Xdh (100766626).
- 1,3,7-Trimethyluric acid => 3,6,8-Trimethylallantoin. 1,3,7-Trimethyluric acid + Oxygen + 2 H2O <=> 3,6,8-Trimethylallantoin + CO2 + Hydrogen peroxide (R07981, EC 1.7.3.3). Catalysed by urate oxidase: 100768251.
- 1,7-Dimethylxanthine <=> 5-Acetylamino-6-formylamino-3-methyluracil (R07940, EC 2.3.1.5). Catalysed by arylamine N-acetyltransferase: Nat2 (100689282), 100755335.
- 1,7-Dimethylxanthine <=> 1-Methylxanthine (R07943, EC 1.14.14.1). Catalysed by cytochrome P450 family 1 subfamily A2: 100755851.
- 1,7-Dimethylxanthine <=> 1,7-Dimethyluric acid (R07945, EC 1.14.14.1). Catalysed by cytochrome P450 family 1 subfamily A2: 100755851.
- 1,7-Dimethylxanthine => 1,7-Dimethyluric acid. 1,7-Dimethylxanthine + Oxygen + H2O <=> 1,7-Dimethyluric acid + Hydrogen peroxide (R07977, EC 1.17.3.2). Catalysed by xanthine dehydrogenase/oxidase: Xdh.
- Theobromine => 3,7-Dimethyluric acid. Theobromine + H2O + Oxygen <=> 3,7-Dimethyluric acid + Hydrogen peroxide (R07978, EC 1.17.3.2). Catalysed by xanthine dehydrogenase/oxidase: Xdh.
- 7-Methylxanthine => 7-Methyluric acid. 7-Methylxanthine + Oxygen + H2O <=> 7-Methyluric acid + Hydrogen peroxide (R07979, EC 1.17.3.2). Catalysed by xanthine dehydrogenase/oxidase: Xdh.

The pathway described above: Caffeine metabolism - Cricetulus griseus (Chinese hamster)
KEGG pathway cge00232
Class: Metabolism > Biosynthesis of other secondary metabolites
